Organism: Lotus japonicus
Source: MapMan bin assignment (MapMan store resource 543)

Genes assigned to this bin (4):
lotjagi6g1v0344800, lotjagi4g1v0045100, lotjagi3g1v0151100, lotjagi3g1v0234600

MapMan bin: Cell division > cytokinesis > preprophase microtubule organization > microtubule-based motor protein (Kinesin-14)
Identifier: 13.4.1.6
Parent bin: Cell division > cytokinesis > preprophase microtubule organization
